phosphatidic acid synthesis, chloroplast in Chlorella ohadii
Subsystem of Chlorella Ohadii GEM (fayazsoleymani/c_ohadii_GEM), a genome-scale metabolic model of Chlorella ohadii. It holds 3 reactions and 1 gene.
The model file names no subsystems; reactions are grouped by the subsystem or pathway that their identifiers have in BiGG, VMH, KEGG or MetaCyc, so a group may be only a fragment of its pathway.

1. 1-acyl-sn-glycerol-3-phosphate acyltransferase
   Palmitoyl-ACPs [chloroplast] + 1-palmitoyl-sn-glycerol 3-phosphate [chloroplast] + 3.88438e-05 prot_KAI7843474.1 [0] => [GP1001] PA(16:0/16:0), prokaryotic [chloroplast] + Acyl-carrier protein [chloroplast]
   Genes: KAI7838407.1

2. 1-acyl-sn-glycerol-3-phosphate acyltransferase
   [GP1005] LPA(18:1(9Z)/0:0), prokaryotic + Palmitoyl-ACPs => [GP1001] PA(18:1(9Z)/16:0), prokaryotic + Acyl-carrier protein  (chloroplast)
   Genes: KAI7838407.1

3. 1-acyl-sn-glycerol-3-phosphate acyltransferase
   [GP1005] LPA(18:0/0:0), prokaryotic + Palmitoyl-ACPs => [GP1001] PA(16:0/18:0), prokaryotic + Acyl-carrier protein  (chloroplast)
   Genes: KAI7838407.1